AGORA2 Pseudomonas aeruginosa 2 1 26: genome-scale metabolic model of Pseudomonas aeruginosa 2 1 26 (version 2.01)
AGORA2 reconstructs the metabolism of human-associated microbes: drafts from KBase/ModelSEED refined with the DEMETER pipeline (Heinken et al. 2023, PMID 36658342).

The model has 1675 reactions, 1455 metabolites and 987 genes. Metabolites by compartment: cytoplasm 1161, extracellular 147, periplasm 147.
Reactions are grouped by the subsystem they have in other AGORA2 strains.

Subsystems (reactions, genes):
- Transport, periplasmatic: 317, 0
- Exchange/demand reaction: 160, 107
- Glycerophospholipid metabolism: 150, 28
- Fatty acid synthesis: 104, 56
- Nucleotide interconversion: 63, 42
- Cell wall biosynthesis: 48, 33
- Valine, leucine, and isoleucine metabolism: 47, 41
- Arginine and proline metabolism: 39, 48
- Glycolysis/gluconeogenesis: 31, 40
- Lipopolysaccharide biosynthesis: 30, 18
- Vitamin B12 metabolism: 28, 25
- Glycine, serine, alanine, and threonine metabolism: 26, 43
- Citric acid cycle: 24, 20
- Methionine and cysteine metabolism: 24, 33
- Respiration: 24, 17
- Fatty acid oxidation: 23, 22
- Pyruvate metabolism: 23, 35
- Folate metabolism: 23, 25
- Ubiquinone and other terpenoid-quinone biosynthesis: 21, 8
- Pentose phosphate pathway: 19, 18
- Biotin metabolism: 18, 7
- Peptide metabolism: 18, 5
- NAD metabolism: 18, 21
- Histidine metabolism: 18, 31
- Tyrosine metabolism: 17, 25
- Lysine metabolism: 17, 15
- Pyrimidine catabolism: 16, 13
- Glyoxylate and dicarboxylate metabolism: 16, 27
- Phenylalanine metabolism: 15, 30
- Terpenoid backbone biosynthesis: 15, 8
- Purine synthesis: 14, 12
- Vitamin B6 metabolism: 13, 10
- Tryptophan metabolism: 13, 18
- Vitamin B2 metabolism: 13, 12
- Benzoate degradation: 12, 20
- Butanoate metabolism: 12, 27
- Glutamate metabolism: 12, 18
- CoA synthesis: 12, 11
- Alanine and aspartate metabolism: 11, 27
- Fructose and mannose metabolism: 11, 13
- Thiamine metabolism: 10, 6
- Heme synthesis: 10, 10
- Purine catabolism: 9, 15
- Propanoate metabolism: 9, 13
- Sulfur metabolism: 9, 19
- Glutathione metabolism: 8, 14
- Aminosugar metabolism: 8, 11
- Starch and sucrose metabolism: 8, 5
- Pyrimidine synthesis: 8, 10
- Urea cycle: 7, 13
- Pentose and glucuronate interconversions: 5, 6
- Beta-alanine metabolism: 5, 13
- Nitrogen metabolism: 5, 4
- Nucleotide salvage pathway: 4, 4
- Transport, extracellular: 4, 2
- Others: 4, 7
- Unassigned: 4, 5
- Aminobenzoate degradation: 3, 7
- Methane metabolism: 3, 2
- Reactions with no subsystem: 3, 2
- Oxidative phosphorylation: 3, 3
- Cholesterol metabolism: 3, 2
- Nucleotide sugar metabolism: 3, 3
- tRNA Charging: 3, 3
- Inositol phosphate metabolism: 3, 1
- ROS detoxification: 3, 6
- Galactose metabolism: 2, 4
- Tetrahydrobiopterin metabolism: 2, 3
- Phosphonate and phosphinate metabolism: 1, 1
- Ascorbate and aldarate metabolism: 1, 1
- Miscellaneous: 1, 3
- Geraniol degradation: 1, 1
- Biosynthesis of siderophore group nonribosomal peptides: 1, 2
- Aminophosphonate metabolism: 1, 1
- Lipoate metabolism: 1, 1
- Selenoamino acid metabolism: 1, 1
- Steroid metabolism: 1, 1
- Drug metabolism: 1, 0
- Transport: 1, 0
- CoA catabolism: 1, 1